Coenzyme A biosynthesis in Kitasatospora xanthocidica

Class: Cofactor biosynthesis. Proteins placed by automatic annotation (unreviewed entries).

Sub-pathway: CoA from (R)-pantothenate
Step 1 of 5: pantothenate kinase (EC 2.7.1.33). Genes: coaA (DR950_21920, A0A372ZW56), coaX (DR950_22950, A0A372ZXV7)
  (R)-pantothenate + ATP = (R)-4'-phosphopantothenate + ADP + H(+) [RHEA:16373]
Step 3 of 5: phosphopantothenoylcysteine decarboxylase (EC 4.1.1.36); phosphopantothenate--cysteine ligase (CTP) (EC 6.3.2.5). Genes: coaBC (DR950_13135, A0A372ZT11)
  N-[(R)-4-phosphopantothenoyl]-L-cysteine + H(+) = (R)-4'-phosphopantetheine + CO2 [RHEA:16793]
  (R)-4'-phosphopantothenate + L-cysteine + CTP = N-[(R)-4-phosphopantothenoyl]-L-cysteine + CMP + diphosphate + H(+) [RHEA:19397]
Step 4 of 5: pantetheine-phosphate adenylyltransferase (EC 2.7.7.3). Genes: coaD (DR950_30490, A0A373A176)
  (R)-4'-phosphopantetheine + ATP + H(+) = 3'-dephospho-CoA + diphosphate [RHEA:19801]
Step 5 of 5: dephospho-CoA kinase (EC 2.7.1.24). Genes: coaE (DR950_15635, A0A372ZUQ1)
  3'-dephospho-CoA + ATP = ADP + CoA + H(+) [RHEA:18245]
